One subsystem of EMBL GEMs Wenxinia saemankumensis DSM 100565, a genome-scale metabolic model of Wenxinia saemankumensis DSM 100565: 6 reactions and 5 genes.
The model file names no subsystems; reactions are grouped by the subsystem or pathway that their identifiers have in BiGG, VMH, KEGG or MetaCyc, so a group may be only a fragment of its pathway.

1. 4 Hydroxyphenylpyruvateoxygen oxidoreductase, EC 1.13.11.27
   3-(4-Hydroxyphenyl)pyruvate + O2 -> CO2 + Homogentisate  (cytosol)
   Genes: WP_073329757.1

2. Homogentisateoxygen 1 2 oxidoreductase  decyclizing, EC 1.13.11.5
   O2 + Homogentisate -> H+ + 4 Maleylacetoacetate  (cytosol)
   Genes: WP_073325995.1

3. Maleylacetoacetate isomerase, EC 5.2.1.2
   4 Maleylacetoacetate -> 4 Fumarylacetoacetate  (cytosol)
   Genes: WP_073330818.1

4. Fumarylacetoacetase, EC 3.7.1.2
   H2O + 4 Fumarylacetoacetate -> Acetoacetate + Fumarate + H+  (cytosol)

5. 4 carboxy 2 hydroxymuconate 6 semialdehyde dehydrogenase, EC 1.2.1.60
   H2O + NAD+ + 2-Hydroxy-5-carboxymethylmuconate-Semialdehyde -> 2 H+ + NADH + 5-Carboxymethyl-2-hydroxymuconate  (cytosol)

6. 2-hydroxyhepta-2,4-diene-1,7-dioate isomerase
   2-Hydroxyhepta-2-4-dienedioate <-> 2-Oxohept-3-ene-1,7-dioate  (cytosol)
   Genes: WP_073327997.1 or WP_073333821.1

Genes: WP_073329757.1, WP_073325995.1, WP_073327997.1, WP_073333821.1, WP_073330818.1

Subsystem: Tyrosine metabolism